Inflorescence development

Organism: Citrus sinensis
Source: Plant Reactome R-CSI-8934088; GO: inflorescence development (GO:0010229)

Inferred computationally, by protein orthology, from the curated rice pathway; names of forms and residue numbers follow that pathway's proteins.

Parent pathway: Reproductive structure development
Contains the pathways:
- Long day regulated expression of florigens
- Short day regulated expression of florigens
- Transition from vegetative to reproductive shoot apical meristem

Genes (sub-pathways included) (100): orange1.1g001216m, orange1.1g005938m, orange1.1g006006m, orange1.1g006044m, orange1.1g006649m, orange1.1g006661m, orange1.1g006759m, orange1.1g006774m, orange1.1g006775m, orange1.1g007601m, orange1.1g008421m, orange1.1g009254m, orange1.1g009258m, orange1.1g010208m, orange1.1g010214m, orange1.1g012201m, orange1.1g013897m, orange1.1g014307m, orange1.1g014406m, orange1.1g014762m, orange1.1g014842m, orange1.1g015374m, orange1.1g015741m, orange1.1g016537m, orange1.1g016985m, orange1.1g017029m, orange1.1g017166m, orange1.1g017738m, orange1.1g017819m, orange1.1g019028m, orange1.1g019241m, orange1.1g019642m, orange1.1g020075m, orange1.1g020826m, orange1.1g022617m, orange1.1g024620m, orange1.1g024640m, orange1.1g025443m, orange1.1g026043m, orange1.1g026143m, orange1.1g026210m, orange1.1g026267m, orange1.1g027234m, orange1.1g027558m, orange1.1g027656m, orange1.1g027658m, orange1.1g027667m, orange1.1g027684m, orange1.1g027691m, orange1.1g027732m, orange1.1g027963m, orange1.1g028187m, orange1.1g028199m, orange1.1g028363m, orange1.1g028560m, orange1.1g028641m, orange1.1g028858m, orange1.1g028864m, orange1.1g028889m, orange1.1g028911m, orange1.1g028923m, orange1.1g029085m, orange1.1g029986m, orange1.1g030134m, orange1.1g030164m, orange1.1g030228m, orange1.1g030371m, orange1.1g030547m, orange1.1g030627m, orange1.1g030647m, orange1.1g030670m, orange1.1g030714m, orange1.1g030748m, orange1.1g030812m, orange1.1g030981m, orange1.1g031002m, orange1.1g031012m, orange1.1g031392m, orange1.1g031553m, orange1.1g031560m, orange1.1g033166m, orange1.1g033282m, orange1.1g033283m, orange1.1g033826m, orange1.1g034249m, orange1.1g035470m, orange1.1g036682m, orange1.1g037016m, orange1.1g037149m, orange1.1g037299m, orange1.1g038156m, orange1.1g038783m, orange1.1g039762m, orange1.1g040656m, orange1.1g040972m, orange1.1g041864m, orange1.1g042438m, orange1.1g044766m, orange1.1g044790m, orange1.1g046858m